Pathway: Phosphatidylinositol signaling system - Brassica oleracea (wild cabbage)
KEGG pathway boe04070
Organism: Brassica oleracea (wild cabbage) (Eukaryotes > Plants > Eudicots > Mustard family)
Genes are placed on KEGG's reference pathway by orthology. The organism may not use every step.
Class: Environmental Information Processing > Signal transduction

Reactions
  1D-myo-Inositol 3-phosphate => myo-Inositol. 1D-myo-Inositol 3-phosphate + H2O <=> myo-Inositol + Orthophosphate (R01187, EC 3.1.3.25). Catalysed by myo-inositol-1(or 4)-monophosphatase: 106307850, 106343092; inositol-phosphate phosphatase / L-galactose 1-phosphate phosphatase: 106293897, 106332503; inositol-phosphate phosphatase / L-galactose 1-phosphate phosphatase / histidinol-phosphatase: 106336071.
  myo-Inositol + CDP-diacylglycerol => 1-Phosphatidyl-D-myo-inositol. CDP-diacylglycerol + myo-Inositol <=> CMP + 1-Phosphatidyl-D-myo-inositol (R01802, EC 2.7.8.11). Catalysed by CDP-diacylglycerol--inositol 3-phosphatidyltransferase: 106298712, 106324976, 106328647.
  1-Phosphatidyl-D-myo-inositol => 1,2-Diacyl-sn-glycerol + Inositol 1-phosphate. 1-Phosphatidyl-D-myo-inositol + H2O <=> Inositol 1-phosphate + 1,2-Diacyl-sn-glycerol (R03332, EC 3.1.4.11). Catalysed by phosphatidylinositol phospholipase C, delta: 106295989, 106306062, 106309743, 106312862, 106315740, 106318851, 106322487, 106322918, 106324915, 106329744, 106332875, 106337350, 106340600, 106340743.
  Inositol 1-phosphate => myo-Inositol. Inositol 1-phosphate + H2O <=> myo-Inositol + Orthophosphate (R01185, EC 3.1.3.25). Catalysed by myo-inositol-1(or 4)-monophosphatase: 106307850, 106343092; inositol-phosphate phosphatase / L-galactose 1-phosphate phosphatase: 106293897, 106332503; inositol-phosphate phosphatase / L-galactose 1-phosphate phosphatase / histidinol-phosphatase: 106336071.
  1,2-Diacyl-sn-glycerol => Phosphatidate. ATP + 1,2-Diacyl-sn-glycerol <=> ADP + Phosphatidate (R02240, EC 2.7.1.107). Catalysed by diacylglycerol kinase (ATP): 106301187, 106303411, 106311809, 106315630, 106319005, 106319201, 106322830, 106327426, 106327427, 106328809, 106329392, 106336514.
  Phosphatidate => CDP-diacylglycerol. CTP + Phosphatidate <=> Diphosphate + CDP-diacylglycerol (R01799, EC 2.7.7.41). Catalysed by phosphatidate cytidylyltransferase: 106303726, 106310053, 106312068, 106312982, 106336374, 106337172.
  1-Phosphatidyl-D-myo-inositol => 1-Phosphatidyl-1D-myo-inositol 4-phosphate. ATP + 1-Phosphatidyl-D-myo-inositol <=> ADP + 1-Phosphatidyl-1D-myo-inositol 4-phosphate (R03361, EC 2.7.1.67). Catalysed by phosphatidylinositol 4-kinase A: 106294640, 106300024; phosphatidylinositol 4-kinase B: 106324870, 106334883.
  1-Phosphatidyl-1D-myo-inositol 4-phosphate => 1-Phosphatidyl-D-myo-inositol 4,5-bisphosphate. ATP + 1-Phosphatidyl-1D-myo-inositol 4-phosphate <=> ADP + 1-Phosphatidyl-D-myo-inositol 4,5-bisphosphate (R03469, EC 2.7.1.68). Catalysed by 1-phosphatidylinositol-4-phosphate 5-kinase: 106293971, 106294811, 106294887, 106295373, 106307351, 106307687, 106310543, 106310958, 106314044, 106318718, 106327223, 106329309, 106332640, 106333009, 106340540, 106340581.
  1-Phosphatidyl-D-myo-inositol 4,5-bisphosphate => D-myo-Inositol 1,4,5-trisphosphate + 1,2-Diacyl-sn-glycerol. 1-Phosphatidyl-D-myo-inositol 4,5-bisphosphate + H2O <=> D-myo-Inositol 1,4,5-trisphosphate + 1,2-Diacyl-sn-glycerol (R03435, EC 3.1.4.11). Catalysed by phosphatidylinositol phospholipase C, delta: 106295989, 106306062, 106309743, 106312862, 106315740, 106318851, 106322487, 106322918, 106324915, 106329744, 106332875, 106337350, 106340600, 106340743.
  1D-myo-Inositol 1,4-bisphosphate => myo-Inositol 4-phosphate. 1D-myo-Inositol 1,3,4-trisphosphate + H2O <=> D-myo-Inositol 3,4-bisphosphate + Orthophosphate (R03427, EC 3.1.3.57). Catalysed by 3'(2'), 5'-bisphosphate nucleotidase / inositol polyphosphate 1-phosphatase: 106327641, 106328745, 106331533, 106335719.
  myo-Inositol 4-phosphate => myo-Inositol. myo-Inositol 4-phosphate + H2O <=> myo-Inositol + Orthophosphate (R01186, EC 3.1.3.25). Catalysed by myo-inositol-1(or 4)-monophosphatase: 106307850, 106343092; inositol-phosphate phosphatase / L-galactose 1-phosphate phosphatase: 106293897, 106332503; inositol-phosphate phosphatase / L-galactose 1-phosphate phosphatase / histidinol-phosphatase: 106336071.
  1D-myo-Inositol 1,3,4-trisphosphate => D-myo-Inositol 3,4-bisphosphate. 1D-myo-Inositol 1,4-bisphosphate + H2O <=> myo-Inositol 4-phosphate + Orthophosphate (R03393, EC 3.1.3.57). Catalysed by 3'(2'), 5'-bisphosphate nucleotidase / inositol polyphosphate 1-phosphatase: 106327641, 106328745, 106331533, 106335719.
  1D-myo-Inositol 1,3,4-trisphosphate => 1D-myo-Inositol 1,3,4,6-tetrakisphosphate. ATP + 1D-myo-Inositol 1,3,4-trisphosphate <=> ADP + 1D-myo-Inositol 1,3,4,6-tetrakisphosphate (R03429, EC 2.7.1.159). Catalysed by inositol-1,3,4-trisphosphate 5/6-kinase / inositol-tetrakisphosphate 1-kinase: 106307058, 106313146, 106324602, 106329077, 106331834, 106333305.
  1D-myo-Inositol 1,3,4,6-tetrakisphosphate => 1D-myo-Inositol 1,3,4,5,6-pentakisphosphate. ATP + 1D-myo-Inositol 1,3,4,6-tetrakisphosphate <=> ADP + 1D-myo-Inositol 1,3,4,5,6-pentakisphosphate (R03478, EC 2.7.1.140). Catalysed by inositol-polyphosphate multikinase: 106306009, 106313593, 106318708.
  1D-myo-Inositol 1,3,4,5,6-pentakisphosphate => Phytic acid. Phytic acid + ADP <=> 1D-myo-Inositol 1,3,4,5,6-pentakisphosphate + ATP (R05202, EC 2.7.1.158). Catalysed by inositol-pentakisphosphate 2-kinase: 106312425, 106313402.
  Phytic acid => 1-Diphosinositol pentakisphosphate. ATP + Phytic acid <=> ADP + 1-Diphosinositol pentakisphosphate (R05799, EC 2.7.4.24). Catalysed by inositol-hexakisphosphate/diphosphoinositol-pentakisphosphate 1-kinase: 106316584, 106332032, 106334855, 106343128.
  5-PP-InsP5 => 1D-myo-Inositol 1,5-bis(diphosphate) 2,3,4,6-tetrakisphosphate. ATP + 5-PP-InsP5 <=> ADP + 1D-myo-Inositol 1,5-bis(diphosphate) 2,3,4,6-tetrakisphosphate (R08964, EC 2.7.4.24). Catalysed by inositol-hexakisphosphate/diphosphoinositol-pentakisphosphate 1-kinase: 106316584, 106332032, 106334855, 106343128.
  1D-myo-Inositol 1,3,4,5-tetrakisphosphate => 1D-myo-Inositol 1,3,4,5,6-pentakisphosphate. ATP + 1D-myo-Inositol 1,3,4,5-tetrakisphosphate <=> ADP + 1D-myo-Inositol 1,3,4,5,6-pentakisphosphate (R10953, EC 2.7.1.151). Catalysed by inositol-polyphosphate multikinase: 106306009, 106313593, 106318708.
  D-myo-Inositol 1,4,5-trisphosphate => 1D-myo-Inositol 1,4,5,6-tetrakisphosphate. ATP + D-myo-Inositol 1,4,5-trisphosphate <=> ADP + 1D-myo-Inositol 1,4,5,6-tetrakisphosphate (R05800, EC 2.7.1.151). Catalysed by inositol-polyphosphate multikinase: 106306009, 106313593, 106318708.
  1D-myo-Inositol 1,4,5,6-tetrakisphosphate => 1D-myo-Inositol 1,3,4,5,6-pentakisphosphate. ATP + 1D-myo-Inositol 1,4,5,6-tetrakisphosphate <=> ADP + 1D-myo-Inositol 1,3,4,5,6-pentakisphosphate (R05801, EC 2.7.1.151). Catalysed by inositol-polyphosphate multikinase: 106306009, 106313593, 106318708.
  1-Phosphatidyl-1D-myo-inositol 3-phosphate => 1-Phosphatidyl-D-myo-inositol. 1-Phosphatidyl-1D-myo-inositol 3-phosphate + H2O <=> 1-Phosphatidyl-D-myo-inositol + Orthophosphate (R03363, EC 3.1.3.67). Catalysed by phosphatidylinositol-3,4,5-trisphosphate 3-phosphatase and dual-specificity protein phosphatase PTEN: 106295859, 106302130, 106315248, 106319858, 106330305, 106342631.
  1-Phosphatidyl-D-myo-inositol => 1-Phosphatidyl-1D-myo-inositol 3-phosphate. ATP + 1-Phosphatidyl-D-myo-inositol <=> ADP + 1-Phosphatidyl-1D-myo-inositol 3-phosphate (R03362, EC 2.7.1.137). Catalysed by phosphatidylinositol 3-kinase: 106319020.
  1-Phosphatidyl-1D-myo-inositol 3-phosphate => 1-Phosphatidyl-1D-myo-inositol 3,5-bisphosphate. ATP + 1-Phosphatidyl-1D-myo-inositol 3-phosphate <=> ADP + 1-Phosphatidyl-1D-myo-inositol 3,5-bisphosphate (R05802, EC 2.7.1.150). Catalysed by 1-phosphatidylinositol-3-phosphate 5-kinase: 106300016, 106300099, 106303808, 106317226, 106327004, 106334573.
  1-Phosphatidyl-1D-myo-inositol 3,5-bisphosphate => 1-Phosphatidyl-1D-myo-inositol 5-phosphate. 1-Phosphatidyl-1D-myo-inositol 3,5-bisphosphate + H2O <=> 1-Phosphatidyl-1D-myo-inositol 5-phosphate + Orthophosphate (R10928, EC 3.1.3.95). Catalysed by myotubularin-related protein 1/2: 106294954, 106319129, 106325643.
  Phosphatidylinositol-3,4,5-trisphosphate => 1-Phosphatidyl-D-myo-inositol 4,5-bisphosphate. Phosphatidylinositol-3,4,5-trisphosphate + H2O <=> 1-Phosphatidyl-D-myo-inositol 4,5-bisphosphate + Orthophosphate (R04513, EC 3.1.3.67). Catalysed by phosphatidylinositol-3,4,5-trisphosphate 3-phosphatase and dual-specificity protein phosphatase PTEN: 106295859, 106302130, 106315248, 106319858, 106330305, 106342631.
  1-Phosphatidyl-1D-myo-inositol 4-phosphate => 1,2-Diacyl-sn-glycerol + 1D-myo-Inositol 1,4-bisphosphate. 1-Phosphatidyl-1D-myo-inositol 4-phosphate + H2O <=> 1D-myo-Inositol 1,4-bisphosphate + 1,2-Diacyl-sn-glycerol (R10952, EC 3.1.4.11). Catalysed by phosphatidylinositol phospholipase C, delta: 106295989, 106306062, 106309743, 106312862, 106315740, 106318851, 106322487, 106322918, 106324915, 106329744, 106332875, 106337350, 106340600, 106340743.
  1-Phosphatidyl-1D-myo-inositol 4-phosphate => 1-Phosphatidyl-D-myo-inositol. 1-Phosphatidyl-1D-myo-inositol 4-phosphate + H2O <=> 1-Phosphatidyl-D-myo-inositol + Orthophosphate (R11680, EC 3.1.3.-). Catalysed by phosphatidylinositol 4-phosphatase: 106307364, 106318678, 106322457.
  1-Phosphatidyl-D-myo-inositol => 1-Phosphatidyl-1D-myo-inositol 5-phosphate. ATP + 1-Phosphatidyl-D-myo-inositol <=> ADP + 1-Phosphatidyl-1D-myo-inositol 5-phosphate (R10951, EC 2.7.1.150). Catalysed by 1-phosphatidylinositol-3-phosphate 5-kinase: 106300016, 106300099, 106303808, 106317226, 106327004, 106334573.

Other genes on the map
  106300236: calmodulin-5 [K02183]
  106300288: calmodulin-1 [K02183]
  106301202: probable calcium-binding protein CML30 [K02183]
  106307322: calmodulin [K02183]
  106315624: calmodulin [K02183]
  106316925: probable calcium-binding protein CML45 [K02183]
  106317776: calmodulin [K02183]
  106327158: calmodulin [K02183]
  106328193: calmodulin-like [K02183]
  106329929: calmodulin-like [K02183]
  106331457: calmodulin-1-like [K02183]
  106334471: calmodulin [K02183]
  106334961: calmodulin-5 [K02183]
  106336502: calmodulin isoform X1 [K02183]
  106336777: calmodulin-1-like [K02183]
  106337182: calmodulin [K02183]
  106337263: calmodulin-like [K02183]
  106338763: LOW QUALITY PROTEIN: calmodulin-1 [K02183]
  106342986: calmodulin-5 [K02183]
